phosphatidylcholine acyl editing

Organism: Ostreococcus lucimarinus
Source: OlucimarinusCyc enzyme list, placed on PMN pathways by enzyme name (computationally predicted pathway/genome database)

Identifier: PWY-6803
Pathway class: Fatty Acid and Lipid Biosynthesis
Linked pathways: a long-chain fatty acyl-CoA -> diacylglycerol and triacylglycerol biosynthesis; an acyl-CoA -> diacylglycerol and triacylglycerol biosynthesis
Evidence in the reference record: computational

Summary (from the reference record of this pathway):
Triacyglycerols (TAG) from vegetable oils are a major source of essential fatty acids in human diet, namely polyunsaturated fatty acids (PUFA) linoleate (18:2) and linolenate (18:3). In oilseeds, TAG is synthesized via the Kennedy pathway, where the precursor diacylglycerol (DAG) is de novo synthesized from glycerol-3-phosphate. In addition to the Kennedy pathway, there are several other paths supplying DAG for TAG biosynthesis during seed development in plants [PMID 19329563]. They involve a reverse activity of CDP-choline:1,2-diacylglycerol cholinephosphotransferas, and/or a novel enzyme phosphatidylcholine:diacylglycerol cholinephosphotransferase. Since further desaturation of 18:1 to form 18:2 and 18:3 occurs mainly in phosphatidylcholine (PC), these alternative paths can provide PC-derived DAG species which are enriched in PUFA for TAG synthesis. Further more, an acyl editing (acyl exchange) mechanism also exists that can further enrich PUFA in oilseed TAG [PMID 19329563]. Acyl exchange between acyl-CoA and PC has been detected in a number of plant species including microsomal preparations of developing safflower cotyledons [PMID 6497849] and developing soybean embryos [PMID 19329563]. Further experiments are required to reveal whether a reverse activity of acyl-CoA:lysophosphatidylcholine acyltransferase (LPCAT, 2.3.1.23) or a phospholipase A (3.1.1.4, 3.1.1.32), or both are involved in acyl-CoA and lysophosphatidylcholine generation [PMID 19329563]. In either case, PC-derived acyl-CoAs, which are rich in PUFA, can feed into the Kennedy pathway for TAG synthesis. Lysophosphatidylcholines can be converted back to PC to replenish the PC pool by the forward reaction of 2.3.1.23. In addition, in the forward reaction de novo synthesized acyl-CoAs can be incorporated into PC.

Steps:
1. a phosphatidylcholine + H2O => a 1-lysophosphatidylcholine + a fatty acid + H+ (EC 3.1.1.32; PHOSPHOLIPASE-A1-RXN)
   enzyme: phospholipase A1, encoded by OST_08_015_024, GWEUK.1.885.1, EUGENE.0600010133, EUGENE.0600010131, FGENESH1_PG.C_CHR_50152
2. a phosphatidylcholine + H2O => a 2-lysophosphatidylcholine + a fatty acid + H+ (EC 3.1.1.4; PHOSPHOLIPASE-A2-RXN)
   enzyme: phosphatidylcholine sn-2 acylhydrolase, encoded by OST_08_015_024
3. a phosphatidylcholine + coenzyme A <=> an acyl-CoA + a 2-lysophosphatidylcholine (EC 2.3.1.23; 2.3.1.23-RXN)
   enzyme: 1-acylglycerophosphocholine O-acyltransferase, encoded by GWEUK.21.221.1, GWEUK.13.339.1, EUGENE.1700010085
   follows step 1
4. a long-chain fatty acid + coenzyme A + ATP => a long-chain fatty acyl-CoA + diphosphate + AMP (EC 6.2.1.3; RXN-7904)
   enzyme: Very long-chain acyl-CoA synthetase, encoded by EUGENE.1200010103, E_GWEUK.15.28.1, E_GWEUK.4.248.1, FGENESH1_PM.C_CHR_10000041, FGENESH1_PG.C_CHR_50020
   follows step 2, 1

Genes (13): OST_08_015_024, GWEUK.1.885.1, EUGENE.0600010133, EUGENE.0600010131, FGENESH1_PG.C_CHR_50152, GWEUK.21.221.1, GWEUK.13.339.1, EUGENE.1700010085, EUGENE.1200010103, E_GWEUK.15.28.1, E_GWEUK.4.248.1, FGENESH1_PM.C_CHR_10000041, FGENESH1_PG.C_CHR_50020
